# A0A8I5ZJM1
Organism: Rattus norvegicus (translated from human by orthology)
Identifier: A0A8I5ZJM1

Regulation collected from pathway and interaction resources:
1. Csnk2a1 (Casein kinase II subunit alpha) acts on A0A8I5ZJM1 [HPRD, HPRD-phos, IntAct, PhosphoPoint, PhosphoSite, SPIKE, iPTMnet, phosphoELM; PMID 18669648, 19651622, 20068231, 7809103, 22113938]
2. Taf1 acts on A0A8I5ZJM1 [HPRD, PhosphoPoint; PMID 9482861]
3. Signalling regulators without a cited paper, each activates A0A8I5ZJM1: Clk2 [PhosphoNetworks, Wang]
4. Signalling regulators without a cited paper, each acts on A0A8I5ZJM1: Csnk2a2 [HPRD, PhosphoSite, phosphoELM]
5. Binding partners, no direction known: A0A8I5ZJM1 [BioGRID, DIP, HINT, HPRD, HuRI, IntAct, Lit-BM-17; PMID 9360603, 16415882, 15654739, 25739870, 32202774, 34534740, 25416956, 32296183]; Cstf2 [HPRD, SPIKE; PMID 11389848, 17145710]; Ep300 [BioGRID, HINT, HPRD; PMID 11279157, 19570987]; Hnf4a [HPRD, SPIKE; PMID 11741883]